Choline catabolism

Organism: Sus scrofa
Source: Reactome R-SSC-6798163; GO: choline catabolic process (GO:0042426)

Inferred computationally, by protein orthology, from the curated human pathway; names of forms and residue numbers follow that pathway's proteins.

PMID: 22483274, 20446114

Parent pathway: Amino acid and derivative metabolism

Steps in order:

Step 1: choline(out) + n H(+)(in) = choline(in) + n H(+)(out)
Cho [cytosol] + 2 H+ [mitochondrial matrix] => 2 H+ [cytosol] + Cho [mitochondrial matrix]
Catalyst: SLC44A1,2 [mitochondrial outer membrane], choline transmembrane transporter activity
Where:
  Cho = choline
  SLC44A1,2 = any of SLC44A1, SLC44A2
PMID: 19236841, 19357133
Follows, from another pathway: CTL1-5 can mediate the uptake of choline (in Synthesis of PC)
Next: step 2

Step 2: CHDH oxidises Cho to BETALD
Cho + hydrogen acceptor => BETALD + hydrogen donor
Takes place in: mitochondrial matrix
Catalyst: CHDH [mitochondrial inner membrane], choline dehydrogenase activity (EC 1.1.99.1)
Where:
  BETALD = betaine aldehyde
PMID: 12951056, 14429690
Next: step 3

Step 3: ALDH7A1 oxidises BETALD to BET
NAD + BETALD + H2O => BET + NADH + 2 H+
Takes place in: mitochondrial matrix
Catalyst: ALDH7A1, betaine-aldehyde dehydrogenase (NAD+) activity (EC 1.2.1.8)
Where:
  BET = glycine betaine
PMID: 20207735
Next: step 4

Step 4: BET translocates from mitochondrial matrix to cytosol
BET [mitochondrial matrix] + Na+ [mitochondrial matrix] => BET [cytosol] + Na+ [cytosol]
Catalyst: SLC22A4 [mitochondrial outer membrane], amino-acid betaine transmembrane transporter activity
PMID: 10966938, 16729965, 33124720
Next: step 5

Step 5: Remethylation of homocysteine via betaine degradation
BET + HCYS => DMGLY + L-Met
Takes place in: cytosol
Catalyst: BHMT:Zn2+ tetramer, betaine-homocysteine S-methyltransferase activity (EC 2.1.1.5)
Where:
  HCYS = L-homocysteine zwitterion
  DMGLY = N,N-dimethylglycine zwitterion
  L-Met = L-methionine zwitterion
  BHMT:Zn2+ tetramer = complex of 4 BHMT:Zn2+
  BHMT:Zn2+ = complex of Zn2+, BHMT
PMID: 18457970
Follows, from another pathway: AHCY:NAD+ tetramer hydrolyses AdoHcy (in Sulfur amino acid metabolism)
Leads on, in another pathway, to: MAT1A multimers transfer Ado from ATP to L-Met (in Sulfur amino acid metabolism)

Step 6: DMGDH:FAD oxidatively demethylates DMGLY to SARC
THFpolyGlu + H+ + FAD + DMGLY => SARC + MeTHFpolyGlu + FADH2
Takes place in: mitochondrial matrix
Catalyst: DMGDH:FAD, dimethylglycine dehydrogenase activity (active unit: DMGDH) (EC 1.5.8.4)
Where:
  THFpolyGlu = (6S)-5,6,7,8-tetrahydrofolyl-poly(gamma-glutamate) macromolecule
  SARC = sarcosine zwitterion
  MeTHFpolyGlu = (6R)-5,10-methylenetetrahydrofolate poly(gamma-L-glutamate) macromolecule
  DMGDH:FAD = complex of DMGDH, FAD
PMID: 11231903, 27486859, 10767172
Next: step 7

Step 7: SARDH:FAD oxidatively demethylates SARC to Gly
SARC + THFpolyGlu + H+ + FAD => MeTHFpolyGlu + FADH2 + Gly
Takes place in: mitochondrial matrix
Catalyst: SARDH:FAD, sarcosine dehydrogenase activity (EC 1.5.8.3)
Where:
  Gly = glycine zwitterion
  SARDH:FAD = complex of SARDH, FAD
PMID: 22825317, 10444331, 6163778
Leads on, in another pathway, to: PXLP-K280-SHMT2 tetramer transfers CH2OH group to Gly to form L-Ser (in Metabolism of folate and pterines)

Participating genes (8): ALDH7A1, BHMT, CHDH, DMGDH, SARDH, SLC22A4, SLC44A1, SLC44A2